Organism: Marchantia polymorpha
Source: MapMan bin assignment (PLAZA 5.0)

Genes assigned to this bin (1):
- Mapoly0074s0062

MapMan bin: Chromatin organisation > DNA methylation > ROS1-mediated DNA demethylation > ROS1-recruitment complex > component IDM2/IDM3
Identifier: 12.5.3.2.3
Parent bin: Chromatin organisation > DNA methylation > ROS1-mediated DNA demethylation > ROS1-recruitment complex
